Ascorbate and aldarate metabolism - Actinia tenebrosa (Australian red waratah sea anemone)
KEGG pathway aten00053
Organism: Actinia tenebrosa (Australian red waratah sea anemone) (Eukaryotes > Animals > other Eumetazoa > Cnidarians)
Projected from a reference pathway through KEGG orthologs, so not all of it need apply to this organism.
Class: Metabolism > Carbohydrate metabolism

Ascorbate biosynthesis, animals, glucose-1P => ascorbate (module M00129, complete in this genome)
Step 1: D-Glucose 1-phosphate => UDP-glucose. UTP + D-Glucose 1-phosphate <=> Diphosphate + UDP-glucose (R00289, EC 2.7.7.9). Catalysed by UTP--glucose-1-phosphate uridylyltransferase: 116294383.
Step 2: UDP-glucose => UDP-glucuronate. UDP-glucose + H2O + 2 NAD+ <=> UDP-glucuronate + 2 NADH + 2 H+ (R00286, EC 1.1.1.22). Catalysed by UDPglucose 6-dehydrogenase: 116305250.
Step 3: UDP-glucuronate <=> beta-D-Glucuronoside. UDP-glucuronate + ROH <=> UDP + beta-D-Glucuronoside (R01383, EC 2.4.1.17). Catalysed by glucuronosyltransferase: 116290602, 116291417, 116295243, 116295245, 116297234, 116297237.
Step 4: beta-D-Glucuronoside => D-Glucuronate. H2O + beta-D-Glucuronoside <=> D-Glucuronate + Alcohol (R01478, EC 3.2.1.31). Catalysed by beta-glucuronidase: 116296131, 116303320.
Step 5: D-Glucuronate <=> L-Gulonate. L-Gulonate + NADP+ <=> D-Glucuronate + NADPH + H+ (R01481, EC 1.1.1.2). Catalysed by alcohol dehydrogenase (NADP+): 116290956.
Step 6: L-Gulonate <=> L-Gulono-1,4-lactone. L-Gulono-1,4-lactone + H2O <=> L-Gulonate (R02933, EC 3.1.1.17). Catalysed by gluconolactonase: 116305992.
Step 7: L-Gulono-1,4-lactone => Ascorbate. L-Gulono-1,4-lactone + Oxygen <=> L-xylo-Hexulonolactone + Hydrogen peroxide (R03184, EC 1.1.3.8). Catalysed by L-gulonolactone oxidase: 116306443. Then: Ascorbate <=> L-xylo-Hexulonolactone (R00647). Non-enzymatic. Alternatively: L-Gulono-1,4-lactone + Oxygen <=> Ascorbate + Hydrogen peroxide (R10053, EC 1.1.3.8). Catalysed by L-gulonolactone oxidase: 116306443.

UDP-GlcA biosynthesis, myo-inositol => GlcA => UDP-GlcA (module M00994, partly present)
Step 1: myo-Inositol => D-Glucuronate. myo-Inositol + Oxygen <=> D-Glucuronate + H2O (R01184, EC 1.13.99.1). Catalysed by inositol oxygenase: 116304785.
Step 2: D-Glucuronate <=> D-Glucuronate 1-phosphate. ATP + D-Glucuronate <=> ADP + D-Glucuronate 1-phosphate (R01476, EC 2.7.1.43). Catalysed by glucuronokinase: 116286363.
Step 3: D-Glucuronate 1-phosphate => UDP-glucuronate. Reaction R01381. No gene is listed for this step.

Further reactions
* L-Galactose => L-Galactono-1,4-lactone. L-Galactose + NAD+ <=> L-Galactono-1,4-lactone + NADH + H+ (R07675, EC 1.1.1.122). Catalysed by D-threo-aldose 1-dehydrogenase: 116302885.
* UDP-glucuronate => D-Glucuronate. UDP-glucuronate + H2O <=> UDP + D-Glucuronate (R08615, EC 2.4.1.17). Catalysed by glucuronosyltransferase: 116290602, 116291417, 116295243, 116295245, 116297234, 116297237.
* D-Glucuronolactone <=> D-Glucarate. D-Glucuronolactone + NAD+ + 2 H2O <=> D-Glucarate + NADH + H+ (R02957, EC 1.2.1.3). Catalysed by aldehyde dehydrogenase (NAD+): 116288039, 116289167, 116293681; aldehyde dehydrogenase family 9 member A1: 116300320; aldehyde dehydrogenase family 7 member A1: 116299278.
* 2,5-Dioxopentanoate <=> 2-Oxoglutarate. 2,5-Dioxopentanoate + NADP+ + H2O <=> 2-Oxoglutarate + NADPH + H+ (R00264, EC 1.2.1.3). Catalysed by aldehyde dehydrogenase (NAD+): 116288039, 116289167, 116293681.
* Dehydroascorbate <=> Ascorbate. Dehydroascorbate + 2 Glutathione <=> Glutathione disulfide + Ascorbate (R01108, EC 1.8.5.1). Catalysed by glutathione dehydrogenase/transferase: 116304405.

Compounds on the reference map, across all species
Pyruvate; 2-Oxoglutarate; UDP-glucose; Ascorbate; GDP-mannose; myo-Inositol; UDP-glucuronate; D-Glucuronate; D-Arabinose; D-Xylulose 5-phosphate; L-Arabinose; D-Galacturonate; 2,5-Dioxopentanoate; L-Arabinonate; D-Tagaturonate; UDP-D-galacturonate; 3-Dehydro-L-gulonate; D-Arabinono-1,4-lactone; 5-Dehydro-4-deoxy-D-glucarate; 2-Dehydro-3-deoxy-L-arabinonate; L-Gulonate; D-Glucarate; D-Arabinonate; D-Galactarate; L-Gulono-1,4-lactone; Monodehydroascorbate; L-Ribulose 5-phosphate; L-Arabinono-1,4-lactone; L-Galactono-1,4-lactone; 2-Hydroxy-3-oxopropanoate; Threonate; L-Galactose; GDP-L-galactose; D-Glucuronolactone; beta-D-Glucuronoside; 3-Dehydro-L-threonate; L-xylo-Hexulonolactone; L-Xylulose 5-phosphate; 2-Dehydro-3-deoxy-D-xylonate; 2-Dehydro-3-deoxy-D-glucarate; 1-Phospho-alpha-D-galacturonate; (4R,5S)-4,5,6-Trihydroxy-2,3-dioxohexanoate; D-Glucuronate 1-phosphate; L-Xylonate; L-Lyxonate; Dehydroascorbate; Dehydro-D-arabinono-1,4-lactone; 3-Dehydro-L-gulonate 6-phosphate; L-Gulose; L-Gulose 1-phosphate; GDP-L-gulose; beta-L-Galactose 1-phosphate; L-Galactonate; L-Ascorbate 6-phosphate; D-Galactaro-1,5-lactone; D-Galactaro-1,4-lactone; L-Galactono-1,5-lactone

Modules complete in this genome
* Ascorbate biosynthesis, animals, glucose-1P => ascorbate (M00129)

Related pathways
* Citrate cycle (TCA cycle); Pentose and glucuronate interconversions; Fructose and mannose metabolism; Amino sugar and nucleotide sugar metabolism; Glyoxylate and dicarboxylate metabolism
